Pentose phosphate pathway in Piscibacillus halophilus DSM 21633
Subsystem of EMBL GEMs Piscibacillus halophilus DSM 21633, a genome-scale metabolic model of Piscibacillus halophilus DSM 21633. It holds 8 reactions and 8 genes.
The model file names no subsystems; reactions are grouped by the subsystem or pathway that their identifiers have in BiGG, VMH, KEGG or MetaCyc, so a group may be only a fragment of its pathway.

1. 2-dehydro-3-deoxy-phosphogluconate aldolase, EC 4.1.2.55
   2-Dehydro-3-deoxy-D-gluconate 6-phosphate -> Glyceraldehyde 3-phosphate + Pyruvate  (cytosol)
   Genes: WP_091775813.1

2. Transaldolase, EC 2.2.1.2
   Glyceraldehyde 3-phosphate + Sedoheptulose 7-phosphate <-> D-Erythrose 4-phosphate + D-Fructose 6-phosphate  (cytosol)
   Genes: WP_091774771.1

3. Transketolase, EC 2.2.1.1
   D-Erythrose 4-phosphate + D-Xylulose 5-phosphate <-> D-Fructose 6-phosphate + Glyceraldehyde 3-phosphate  (cytosol)
   Genes: WP_091772165.1

4. Transketolase, EC 2.2.1.1
   Alpha-D-Ribose 5-phosphate + D-Xylulose 5-phosphate <-> Glyceraldehyde 3-phosphate + Sedoheptulose 7-phosphate  (cytosol)
   Genes: WP_091772165.1

5. Glucose 6 phosphate isomerase, EC 5.3.1.9
   D-Glucose 6-phosphate <-> Beta D glucose 6 phosphate  (cytosol)
   Genes: WP_091772829.1

6. Phosphogluconate dehydrogenase, EC 1.1.1.44
   6-Phospho-D-gluconate + NADP+ -> CO2 + NADPH + D-Ribulose 5-phosphate  (cytosol)
   Genes: WP_091775803.1

7. Ribulose 5-phosphate 3-epimerase, EC 5.1.3.1
   D-Ribulose 5-phosphate <-> D-Xylulose 5-phosphate  (cytosol)
   Genes: WP_091772036.1

8. Ribose-5-phosphate isomerase, EC 5.3.1.6
   Alpha-D-Ribose 5-phosphate <-> D-Ribulose 5-phosphate  (cytosol)
   Genes: WP_091774807.1 or WP_091775783.1